AGORA2 Prevotella oralis ATCC 33269: Transport, periplasmatic
Organism: Prevotella oralis ATCC 33269
210 reactions.
Reactions are grouped by the subsystem they have in other AGORA2 strains.

- meso-2,6-Diaminoheptanedioate [extracellular] <=> meso-2,6-Diaminoheptanedioate [periplasm]. meso-2,6-Diaminoheptanedioate diffusion extracellular to periplasm, no gene assigned.
- meso-2,6-Diaminoheptanedioate [periplasm] + H+ [periplasm] <=> meso-2,6-Diaminoheptanedioate [cytoplasm] + H+ [cytoplasm]. meso-2,6-Diaminoheptanedioate transport via proton symport, reversible, periplasmatic, no gene assigned.
- 2-Demethylmenaquinone 8 [extracellular] <=> 2-Demethylmenaquinone 8 [periplasm]. 2-Demethylmenaquinone 8 diffusion extracellular to periplasm, no gene assigned.
- 2-Demethylmenaquinone 8 [periplasm] + ATP [cytoplasm] + H2O [cytoplasm] => 2-Demethylmenaquinone 8 [cytoplasm] + ADP [cytoplasm] + H+ [cytoplasm] + phosphate [cytoplasm]. 2-Demethylmenaquinone 8 uptake via ABC transporter, periplasmatic, no gene assigned.
- 4-Aminobenzoate [extracellular] <=> 4-Aminobenzoate [periplasm]. 4-Aminobenzoate diffusion extracellular to periplasm, no gene assigned.
- 4-Aminobenzoate [periplasm] + H+ [periplasm] => 4-Aminobenzoate [cytoplasm] + H+ [cytoplasm]. 4-aminobenzoic acid transport via proton symport, periplasmatic, no gene assigned.
- 7-Aminoclonazepam [extracellular] <=> 7-Aminoclonazepam [periplasm]. 7-Aminoclonazepam diffusion extracellular to periplasm, no gene assigned.
- 7-Aminoclonazepam [periplasm] <=> 7-Aminoclonazepam [cytoplasm]. 7-Aminoclonazepam transport, reversible, hypothetical reaction, periplasmatic, no gene assigned.
- Acetate [extracellular] <=> Acetate [periplasm]. acetate diffusion extracellular to periplasm, no gene assigned.
- Acetate [periplasm] <=> Acetate [cytoplasm]. acetate transporter, periplasmatic, no gene assigned.
- Adenosine [extracellular] <=> Adenosine [periplasm]. Adenosine diffusion extracellular to periplasm, no gene assigned.
- Adenosine [periplasm] + H+ [periplasm] <=> Adenosine [cytoplasm] + H+ [cytoplasm]. Adenosine Transport Cnt3, periplasmatic, no gene assigned.
- Adenosylcobalamin [extracellular] <=> Adenosylcobalamin [periplasm]. Adenosylcobalamin diffusion extracellular to periplasm, no gene assigned.
- 7-Amino Nitrozepam [extracellular] <=> 7-Amino Nitrozepam [periplasm]. 7-Amino Nitrozepam diffusion extracellular to periplasm, no gene assigned.
- 7-Amino Nitrozepam [periplasm] <=> 7-Amino Nitrozepam [cytoplasm]. 7-Amino Nitrozepam transport, reversible, hypothetical reaction, periplasmatic, no gene assigned.
- Brivudine [extracellular] <=> Brivudine [periplasm]. Brivudine diffusion extracellular to periplasm, no gene assigned.
- Brivudine [periplasm] + H+ [periplasm] => Brivudine [cytoplasm] + H+ [cytoplasm]. Brivudine transport in via proton symport, periplasmatic, no gene assigned.
- (E)-5-(2-Bromovinyl)Uracil [cytoplasm] => (E)-5-(2-Bromovinyl)Uracil [periplasm]. (E)-5-(2-Bromovinyl)Uracil export, periplasmatic, no gene assigned.
- (E)-5-(2-Bromovinyl)Uracil [extracellular] <=> (E)-5-(2-Bromovinyl)Uracil [periplasm]. (E)-5-(2-Bromovinyl)Uracil diffusion extracellular to periplasm, no gene assigned.
- calcium(2+) [extracellular] <=> calcium(2+) [periplasm]. calcium(2+) diffusion extracellular to periplasm (EC 3.6.3.8), no gene assigned.
- calcium(2+) [periplasm] + H+ [cytoplasm] => calcium(2+) [cytoplasm] + H+ [periplasm]. Calcium transport via proton antiport, irreversible, periplasmatic, no gene assigned.
- Cob(I)alamin [extracellular] <=> Cob(I)alamin [periplasm]. Cob(I)alamin diffusion extracellular to periplasm, no gene assigned.
- ATP [cytoplasm] + Cob(I)alamin [periplasm] + H2O [cytoplasm] => ADP [cytoplasm] + Cob(I)alamin [cytoplasm] + H+ [cytoplasm] + phosphate [cytoplasm]. Cob(1)alamin transport via ABC system, periplasmatic (EC 3.6.3.33), no gene assigned.
- Cob(II)alamin [extracellular] <=> Cob(II)alamin [periplasm]. Cob(II)alamin diffusion extracellular to periplasm, no gene assigned.
- ATP [cytoplasm] + Cob(II)alamin [periplasm] + H2O [cytoplasm] => ADP [cytoplasm] + Cob(II)alamin [cytoplasm] + H+ [cytoplasm] + phosphate [cytoplasm]. Cob(II)alamin transport via ABC system, periplasmatic, no gene assigned.
- ATP [cytoplasm] + Cadmium [cytoplasm] + H2O [cytoplasm] => ADP [cytoplasm] + Cadmium [periplasm] + H+ [cytoplasm] + phosphate [cytoplasm]. cadmium transport out via ABC system, periplasmatic, no gene assigned.
- Cadmium [extracellular] <=> Cadmium [periplasm]. Cadmium diffusion extracellular to periplasm, no gene assigned.
- cellobiose [extracellular] <=> cellobiose [periplasm]. cellobiose diffusion extracellular to periplasm, no gene assigned.
- ATP [cytoplasm] + cellobiose [periplasm] + H2O [cytoplasm] => ADP [cytoplasm] + cellobiose [cytoplasm] + H+ [cytoplasm] + phosphate [cytoplasm]. Cellobiose transport via ATP transporter, periplasmatic, no gene assigned.
- L-cysteinylglycine [extracellular] <=> L-cysteinylglycine [periplasm]. L-cysteinylglycine diffusion extracellular to periplasm, no gene assigned.
- L-cysteinylglycine [periplasm] + 2 H+ [periplasm] => L-cysteinylglycine [cytoplasm] + 2 H+ [cytoplasm]. Cys-Gly Transport in via Proton Symport, periplasmatic, no gene assigned.
- Chloramphenicol [extracellular] <=> Chloramphenicol [periplasm]. Chloramphenicol diffusion extracellular to periplasm, no gene assigned.
- Chloramphenicol [periplasm] <=> Chloramphenicol [cytoplasm]. Chloramphenicol transport, reversible, hypothetical reaction, periplasmatic, no gene assigned.
- Chloride [extracellular] <=> Chloride [periplasm]. Chloride diffusion extracellular to periplasm, no gene assigned.
- Chloride [periplasm] <=> Chloride [cytoplasm]. Major Facilitator(MFS) TCDB:2.A.1.14.6, periplasmatic, no gene assigned.
- CO2 [extracellular] <=> CO2 [periplasm]. carbon dioxide diffusion extracellular to periplasm, no gene assigned.
- CO2 [periplasm] <=> CO2 [cytoplasm]. CO2 Transporter via Diffusion, periplasmatic, no gene assigned.
- Co2+ [extracellular] <=> Co2+ [periplasm]. Co2+ diffusion extracellular to periplasm, no gene assigned.
- Co2+ [cytoplasm] <=> Co2+ [periplasm]. cobalt transport in/out via permease (no H+), periplasmatic, no gene assigned.
- chromate [cytoplasm] + H+ [periplasm] <=> chromate [periplasm] + H+ [cytoplasm]. chromate transport out via proton antiport, periplasmatic, no gene assigned.
- chromate [extracellular] <=> chromate [periplasm]. chromate diffusion extracellular to periplasm, no gene assigned.
- Cu2+ [extracellular] <=> Cu2+ [periplasm]. Cu2+ diffusion extracellular to periplasm, no gene assigned.
- ATP [cytoplasm] + Cu2+ [periplasm] + H2O [cytoplasm] => ADP [cytoplasm] + Cu2+ [cytoplasm] + H+ [cytoplasm] + phosphate [cytoplasm]. Copper transport via ABC system, periplasmatic, no gene assigned.
- ATP [cytoplasm] + Cu2+ [cytoplasm] + H2O [cytoplasm] => ADP [cytoplasm] + Cu2+ [periplasm] + H+ [cytoplasm] + phosphate [cytoplasm]. Copper export via ATPase, periplasmatic, no gene assigned.
- Cytidine [extracellular] <=> Cytidine [periplasm]. Cytidine diffusion extracellular to periplasm, no gene assigned.
- Cytidine [periplasm] + H+ [periplasm] <=> Cytidine [cytoplasm] + H+ [cytoplasm]. Cytidine Transport in via Proton Symport, Reversible, periplasmatic, no gene assigned.
- Clonazepam [extracellular] <=> Clonazepam [periplasm]. Clonazepam diffusion extracellular to periplasm, no gene assigned.
- Clonazepam [periplasm] <=> Clonazepam [cytoplasm]. Clonazepam transport, reversible, hypothetical reaction, periplasmatic, no gene assigned.
- 2-deoxyadenosine [extracellular] <=> 2-deoxyadenosine [periplasm]. 2-deoxyadenosine diffusion extracellular to periplasm, no gene assigned.
- 2-deoxyadenosine [periplasm] + H+ [periplasm] <=> 2-deoxyadenosine [cytoplasm] + H+ [cytoplasm]. deoxyadenosine transport in via proton symport reversible, periplasmatic, no gene assigned.
- Deoxycytidine [extracellular] <=> Deoxycytidine [periplasm]. Deoxycytidine diffusion extracellular to periplasm, no gene assigned.
- Deoxycytidine [periplasm] + H+ [periplasm] <=> Deoxycytidine [cytoplasm] + H+ [cytoplasm]. deoxycytidine transport in via proton symport reversible, periplasmatic, no gene assigned.
- Gemcitabine [extracellular] <=> Gemcitabine [periplasm]. Gemcitabine diffusion extracellular to periplasm, no gene assigned.
- ATP [cytoplasm] + Gemcitabine [periplasm] + H2O [cytoplasm] => ADP [cytoplasm] + Gemcitabine [cytoplasm] + H+ [cytoplasm] + phosphate [cytoplasm]. Gemcitabine (2,2-difluorodeoxycytidine) Purine nucleoside ABC transporter, periplasmatic, no gene assigned.
- 2,2-Difluorodeoxyuridine [cytoplasm] => 2,2-Difluorodeoxyuridine [periplasm]. 2,2-Difluorodeoxyuridine export, periplasmatic, no gene assigned.
- 2,2-Difluorodeoxyuridine [extracellular] <=> 2,2-Difluorodeoxyuridine [periplasm]. 2,2-Difluorodeoxyuridine diffusion extracellular to periplasm, no gene assigned.
- Deoxyguanosine [extracellular] <=> Deoxyguanosine [periplasm]. Deoxyguanosine diffusion extracellular to periplasm, no gene assigned.
- Deoxyguanosine [periplasm] + H+ [periplasm] => Deoxyguanosine [cytoplasm] + H+ [cytoplasm]. deoxyguanosine transport in via proton symport, periplasmatic, no gene assigned.
- Deoxyinosine [extracellular] <=> Deoxyinosine [periplasm]. Deoxyinosine diffusion extracellular to periplasm, no gene assigned.
- Deoxyinosine [periplasm] + H+ [periplasm] => Deoxyinosine [cytoplasm] + H+ [cytoplasm]. deoxyinosine transport in via proton symport, periplasmatic, no gene assigned.
- Deoxyuridine [extracellular] <=> Deoxyuridine [periplasm]. Deoxyuridine diffusion extracellular to periplasm, no gene assigned.
- Deoxyuridine [periplasm] + H+ [periplasm] => Deoxyuridine [cytoplasm] + H+ [cytoplasm]. deoxyuridine transport in via proton symport, periplasmatic, no gene assigned.
- Fe2+ [extracellular] <=> Fe2+ [periplasm]. Fe2+ diffusion extracellular to periplasm, no gene assigned.
- ATP [cytoplasm] + Fe2+ [periplasm] + H2O [cytoplasm] => ADP [cytoplasm] + Fe2+ [cytoplasm] + H+ [cytoplasm] + phosphate [cytoplasm]. iron (II) transport via ABC system, periplasmatic, no gene assigned.
- Fe3+ [extracellular] <=> Fe3+ [periplasm]. Fe3+ diffusion extracellular to periplasm, no gene assigned.
- ATP [cytoplasm] + Fe3+ [periplasm] + H2O [cytoplasm] => ADP [cytoplasm] + Fe3+ [cytoplasm] + H+ [cytoplasm] + phosphate [cytoplasm]. iron (III) transport via ABC system, periplasmatic (EC 3.6.3.30), no gene assigned.
- Formate [extracellular] <=> Formate [periplasm]. Formate diffusion extracellular to periplasm, no gene assigned.
- Formate [periplasm] <=> Formate [cytoplasm]. formate transport via diffusion, periplasmatic, no gene assigned.
- D-Fructose [extracellular] <=> D-Fructose [periplasm]. D-Fructose diffusion extracellular to periplasm, no gene assigned.
- D-Fructose [periplasm] + H+ [periplasm] <=> D-Fructose [cytoplasm] + H+ [cytoplasm]. D-fructose transport in via proton symport reversible, periplasmatic, no gene assigned.
- Fumarate [extracellular] <=> Fumarate [periplasm]. Fumarate diffusion extracellular to periplasm, no gene assigned.
- Fumarate [periplasm] + H+ [periplasm] => Fumarate [cytoplasm] + H+ [cytoplasm]. fumarate irreversible transport via symport, periplasmatic, no gene assigned.
- D-Galactose [extracellular] <=> D-Galactose [periplasm]. D-Galactose diffusion extracellular to periplasm, no gene assigned.
- D-Galactose [periplasm] <=> D-Galactose [cytoplasm]. Galactose Transport (Uniport), periplasmatic, no gene assigned.
- glycolaldehyde [extracellular] <=> glycolaldehyde [periplasm]. glycolaldehyde diffusion extracellular to periplasm, no gene assigned.
- glycolaldehyde [periplasm] <=> glycolaldehyde [cytoplasm]. Glycoaldehydye reversible transport, periplasmatic, no gene assigned.
- D-glucose [extracellular] <=> D-glucose [periplasm]. D-glucose diffusion extracellular to periplasm, no gene assigned.
- ATP [cytoplasm] + D-glucose [periplasm] + H2O [cytoplasm] => ADP [cytoplasm] + D-glucose [cytoplasm] + H+ [cytoplasm] + phosphate [cytoplasm]. D-glucose transport via ABC system, periplasmatic (EC 3.6.3.17), no gene assigned.
- Glycerol [extracellular] <=> Glycerol [periplasm]. Glycerol diffusion extracellular to periplasm, no gene assigned.
- Glycerol [cytoplasm] <=> Glycerol [periplasm]. Glycerol Transport via Channel, periplasmatic, no gene assigned.
- glycogen, structure 2 (glycogenin-1,6-{7[1,4-Glc], 4[1,4-Glc]}) [extracellular] <=> glycogen, structure 2 (glycogenin-1,6-{7[1,4-Glc], 4[1,4-Glc]}) [periplasm]. glycogen, structure 2 (glycogenin-1,6-{7[1,4-Glc], 4[1,4-Glc]}) diffusion extracellular to periplasm, no gene assigned.
- glycogen, structure 4 (glycogenin-1,6-{2[1,4-Glc], [1,4-Glc]}) [extracellular] <=> glycogen, structure 4 (glycogenin-1,6-{2[1,4-Glc], [1,4-Glc]}) [periplasm]. glycogen, structure 4 (glycogenin-1,6-{2[1,4-Glc], [1,4-Glc]}) diffusion extracellular to periplasm, no gene assigned.
- glycogen, structure 5 (glycogenin-2[1,4-Glc]) [extracellular] <=> glycogen, structure 5 (glycogenin-2[1,4-Glc]) [periplasm]. glycogen, structure 5 (glycogenin-2[1,4-Glc]) diffusion extracellular to periplasm, no gene assigned.
- Guanosine [extracellular] <=> Guanosine [periplasm]. Guanosine diffusion extracellular to periplasm, no gene assigned.
- Guanosine [periplasm] + H+ [periplasm] <=> Guanosine [cytoplasm] + H+ [cytoplasm]. Guanosine Transport in via Proton Symport Reversible, periplasmatic, no gene assigned.
- Oxidized glutathione [extracellular] <=> Oxidized glutathione [periplasm]. Oxidized glutathione diffusion extracellular to periplasm, no gene assigned.
- Oxidized glutathione [periplasm] => Oxidized glutathione [cytoplasm]. oxidized glutathione irreversible uniport, periplasmatic, no gene assigned.
- Guanine [extracellular] <=> Guanine [periplasm]. Guanine diffusion extracellular to periplasm, no gene assigned.
- Guanine [periplasm] + H+ [periplasm] => Guanine [cytoplasm] + H+ [cytoplasm]. guanine transport in via proton symport, periplasmatic, no gene assigned.
- H2O [extracellular] <=> H2O [periplasm]. Water diffusion extracellular to periplasm, no gene assigned.
- H2O [periplasm] <=> H2O [cytoplasm]. H2O Transport via Diffusion, periplasmatic, no gene assigned.
- ATP [cytoplasm] + H2O [cytoplasm] + Hg2+ [cytoplasm] => ADP [cytoplasm] + H+ [cytoplasm] + Hg2+ [periplasm] + phosphate [cytoplasm]. Mercury (Hg+2) ABC transporter, periplasmatic, no gene assigned.
- Hg2+ [extracellular] <=> Hg2+ [periplasm]. Hg2+ diffusion extracellular to periplasm, no gene assigned.
- Hypoxanthine [extracellular] <=> Hypoxanthine [periplasm]. Hypoxanthine diffusion extracellular to periplasm, no gene assigned.
- Hypoxanthine [periplasm] => Hypoxanthine [cytoplasm]. Hypoxanthine transport irreversible, periplasmatic, no gene assigned.
- H+ [extracellular] <=> H+ [periplasm]. proton diffusion extracellular to periplasm, no gene assigned.
- Inosine [extracellular] <=> Inosine [periplasm]. Inosine diffusion extracellular to periplasm, no gene assigned.
- H+ [periplasm] + Inosine [periplasm] <=> H+ [cytoplasm] + Inosine [cytoplasm]. Inosine Transport in via Proton Symport, Reversible, periplasmatic, no gene assigned.
- Isobutyrate, 2-Methylpropanoate [extracellular] <=> Isobutyrate, 2-Methylpropanoate [periplasm]. Isobutyrate, 2-Methylpropanoate diffusion extracellular to periplasm, no gene assigned.
- H+ [periplasm] + Isobutyrate, 2-Methylpropanoate [periplasm] <=> H+ [cytoplasm] + Isobutyrate, 2-Methylpropanoate [cytoplasm]. Isobutyrate transport via proton symport, periplasmatic, no gene assigned.
- Isocaproate [extracellular] <=> Isocaproate [periplasm]. Isocaproate diffusion extracellular to periplasm, no gene assigned.
- H+ [periplasm] + Isocaproate [periplasm] <=> H+ [cytoplasm] + Isocaproate [cytoplasm]. Isocaproate transport via proton symport, periplasmatic, no gene assigned.
- Isovalerate, 3-Methylbutanoate [extracellular] <=> Isovalerate, 3-Methylbutanoate [periplasm]. Isovalerate, 3-Methylbutanoate diffusion extracellular to periplasm, no gene assigned.
- H+ [periplasm] + Isovalerate, 3-Methylbutanoate [periplasm] <=> H+ [cytoplasm] + Isovalerate, 3-Methylbutanoate [cytoplasm]. Isovalerate transport via proton symport, periplasmatic, no gene assigned.
- potassium [extracellular] <=> potassium [periplasm]. potassium diffusion extracellular to periplasm, no gene assigned.
- potassium [periplasm] <=> potassium [cytoplasm]. potassium transport via uniport reversible (facilitated diffusion), periplasmatic, no gene assigned.
- H+ [periplasm] + potassium [cytoplasm] => H+ [cytoplasm] + potassium [periplasm]. potassium proton antiporter irreversible, periplasmatic, no gene assigned.
- Lactulose [extracellular] <=> Lactulose [periplasm]. Lactulose diffusion extracellular to periplasm, no gene assigned.
- H+ [periplasm] + Lactulose [periplasm] <=> H+ [cytoplasm] + Lactulose [cytoplasm]. Lactulose transport via proton symport, periplasmatic, no gene assigned.
- Lactose [extracellular] <=> Lactose [periplasm]. Lactose diffusion extracellular to periplasm, no gene assigned.
- ATP [cytoplasm] + H2O [cytoplasm] + Lactose [periplasm] => ADP [cytoplasm] + H+ [cytoplasm] + Lactose [cytoplasm] + phosphate [cytoplasm]. lactose transport via ABC system (import), periplasmatic, no gene assigned.
- L-leucine [extracellular] <=> L-leucine [periplasm]. L-leucine diffusion extracellular to periplasm, no gene assigned.
- H+ [periplasm] + L-leucine [periplasm] <=> H+ [cytoplasm] + L-leucine [cytoplasm]. L-leucine reversible transport via proton symport, periplasmatic, no gene assigned.
- L-lysine [extracellular] <=> L-lysine [periplasm]. L-lysine diffusion extracellular to periplasm, no gene assigned.
- H+ [periplasm] + L-lysine [cytoplasm] <=> H+ [cytoplasm] + L-lysine [periplasm]. L-lysine transport out via proton antiport reversible, periplasmatic, no gene assigned.
- Maltose [extracellular] <=> Maltose [periplasm]. Maltose diffusion extracellular to periplasm, no gene assigned.
- ATP [cytoplasm] + H2O [cytoplasm] + Maltose [periplasm] => ADP [cytoplasm] + H+ [cytoplasm] + Maltose [cytoplasm] + phosphate [cytoplasm]. maltose transport via ABC system, periplasmatic (EC 3.6.3.19), no gene assigned.
- mannotriose (beta-1,4) [extracellular] <=> mannotriose (beta-1,4) [periplasm]. mannotriose (beta-1,4) diffusion extracellular to periplasm, no gene assigned.
- ATP [cytoplasm] + H2O [cytoplasm] + mannotriose (beta-1,4) [periplasm] => ADP [cytoplasm] + H+ [cytoplasm] + mannotriose (beta-1,4) [cytoplasm] + phosphate [cytoplasm]. mannotriose transport via ABC transporter, periplasmatic, no gene assigned.
- D-Mannose [extracellular] <=> D-Mannose [periplasm]. D-Mannose diffusion extracellular to periplasm, no gene assigned.
- ATP [cytoplasm] + H2O [cytoplasm] + D-Mannose [periplasm] => ADP [cytoplasm] + H+ [cytoplasm] + D-Mannose [cytoplasm] + phosphate [cytoplasm]. mannose transport via ABC transporter, periplasmatic, no gene assigned.
- Melibiose [extracellular] <=> Melibiose [periplasm]. Melibiose diffusion extracellular to periplasm, no gene assigned.
- ATP [cytoplasm] + H2O [cytoplasm] + Melibiose [periplasm] => ADP [cytoplasm] + H+ [cytoplasm] + Melibiose [cytoplasm] + phosphate [cytoplasm]. melibiose transport via ABC system (import), periplasmatic, no gene assigned.
- L-methionine [extracellular] <=> L-methionine [periplasm]. L-methionine diffusion extracellular to periplasm, no gene assigned.
- H+ [periplasm] + L-methionine [periplasm] <=> H+ [cytoplasm] + L-methionine [cytoplasm]. L-methionine reversible transport via proton symport, periplasmatic, no gene assigned.
- magnesium [extracellular] <=> magnesium [periplasm]. magnesium diffusion extracellular to periplasm, no gene assigned.
- ATP [cytoplasm] + H2O [cytoplasm] + magnesium [periplasm] => ADP [cytoplasm] + H+ [cytoplasm] + magnesium [cytoplasm] + phosphate [cytoplasm]. magnesium transport via ABC system, periplasmatic, no gene assigned.
- Menaquinone 8 [cytoplasm] <=> Menaquinone 8 [periplasm]. Menaquinone Secretion/ Uptake (Menaquinone 8), periplasmatic, no gene assigned.
- Menaquinone 8 [extracellular] <=> Menaquinone 8 [periplasm]. Menaquinone 8 diffusion extracellular to periplasm, no gene assigned.
- Mn2+ [extracellular] <=> Mn2+ [periplasm]. Mn2+ diffusion extracellular to periplasm, no gene assigned.
- H+ [periplasm] + Mn2+ [periplasm] => H+ [cytoplasm] + Mn2+ [cytoplasm]. manganese transport in via proton symport, periplasmatic, no gene assigned.
- Sodium [extracellular] <=> Sodium [periplasm]. Sodium diffusion extracellular to periplasm, no gene assigned.
- H+ [cytoplasm] + Nicotinate [cytoplasm] <=> H+ [periplasm] + Nicotinate [periplasm]. Nicotinic acid transport by proton symport reversible, periplasmatic, no gene assigned.
- Nicotinate [extracellular] <=> Nicotinate [periplasm]. Nicotinate diffusion extracellular to periplasm, no gene assigned.
- H+ [periplasm] + Sodium [cytoplasm] <=> H+ [cytoplasm] + Sodium [periplasm]. Sodium Proton Antiporter (H:Na Is 1:1), periplasmatic, no gene assigned.
- Nitrosochloramphenicol [extracellular] <=> Nitrosochloramphenicol [periplasm]. Nitrosochloramphenicol diffusion extracellular to periplasm, no gene assigned.
- Nitrosochloramphenicol [periplasm] <=> Nitrosochloramphenicol [cytoplasm]. Nitrosochloramphenicol transport, reversible, hypothetical reaction, periplasmatic, no gene assigned.
- Ammonium [periplasm] <=> Ammonium [cytoplasm]. Transport of Ammonium ion, periplasmatic, no gene assigned.
- Ammonium [extracellular] <=> Ammonium [periplasm]. Ammonium diffusion extracellular to periplasm, no gene assigned.
- Nitrite [extracellular] <=> Nitrite [periplasm]. Nitrite diffusion extracellular to periplasm, no gene assigned.
- Nitrazepam, Benzalin, Neozepam [extracellular] <=> Nitrazepam, Benzalin, Neozepam [periplasm]. Nitrazepam, Benzalin, Neozepam diffusion extracellular to periplasm, no gene assigned.
- Nitrazepam, Benzalin, Neozepam [periplasm] <=> Nitrazepam, Benzalin, Neozepam [cytoplasm]. Nitrazepam transport, reversible, hypothetical reaction, periplasmatic, no gene assigned.
- O2 [extracellular] <=> O2 [periplasm]. O2 diffusion extracellular to periplasm, no gene assigned.
- O2 [periplasm] <=> O2 [cytoplasm]. O2 Transport (Diffusion), periplasmatic, no gene assigned.
- octadecanoate (n-C18:0) [extracellular] <=> octadecanoate (n-C18:0) [periplasm]. octadecanoate (n-C18:0) diffusion extracellular to periplasm, no gene assigned.
- H+ [periplasm] + octadecanoate (n-C18:0) [periplasm] => H+ [cytoplasm] + octadecanoate (n-C18:0) [cytoplasm]. Octadecanoate transport via proton symport, periplasmatic, no gene assigned.
- Lead [extracellular] <=> Lead [periplasm]. Lead diffusion extracellular to periplasm, no gene assigned.
- ATP [cytoplasm] + H2O [cytoplasm] + Lead [cytoplasm] => ADP [cytoplasm] + H+ [cytoplasm] + Lead [periplasm] + phosphate [cytoplasm]. Lead (Pb+2) ABC transporter, periplasmatic, no gene assigned.
- Protoheme [extracellular] <=> Protoheme [periplasm]. Protoheme diffusion extracellular to periplasm, no gene assigned.
- ATP [cytoplasm] + H2O [cytoplasm] + Protoheme [periplasm] => ADP [cytoplasm] + H+ [cytoplasm] + Protoheme [cytoplasm] + phosphate [cytoplasm]. Heme transport via ABC system, periplasmatic, no gene assigned.
- L-phenylalanine [extracellular] <=> L-phenylalanine [periplasm]. L-phenylalanine diffusion extracellular to periplasm, no gene assigned.
- 3 Sodium [periplasm] + phosphate [periplasm] => 3 Sodium [cytoplasm] + phosphate [cytoplasm]. PIt7ir, periplasmatic, no gene assigned.
- phosphate [extracellular] <=> phosphate [periplasm]. hydrogenphosphate diffusion extracellular to periplasm, no gene assigned.
- (R)-Pantothenate [extracellular] <=> (R)-Pantothenate [periplasm]. (R)-Pantothenate diffusion extracellular to periplasm, no gene assigned.
- ATP [cytoplasm] + H2O [cytoplasm] + (R)-Pantothenate [periplasm] => ADP [cytoplasm] + H+ [cytoplasm] + phosphate [cytoplasm] + (R)-Pantothenate [cytoplasm]. Pantothenate transport via ECF transporter, periplasmatic, no gene assigned.
- L-proline [extracellular] <=> L-proline [periplasm]. L-proline diffusion extracellular to periplasm, no gene assigned.
- H+ [periplasm] + L-proline [periplasm] <=> H+ [cytoplasm] + L-proline [cytoplasm]. L-Proline Reversible Transport via Proton Symport, periplasmatic, no gene assigned.
- Pyridoxamine [extracellular] <=> Pyridoxamine [periplasm]. Pyridoxamine diffusion extracellular to periplasm, no gene assigned.
- ATP [cytoplasm] + H2O [cytoplasm] + Pyridoxamine [periplasm] => ADP [cytoplasm] + H+ [cytoplasm] + phosphate [cytoplasm] + Pyridoxamine [cytoplasm]. Pyridoxamine transport via ECF transporter, periplasmatic, no gene assigned.
- Pyridoxine [extracellular] <=> Pyridoxine [periplasm]. Pyridoxine diffusion extracellular to periplasm, no gene assigned.
- ATP [cytoplasm] + H2O [cytoplasm] + Pyridoxine [periplasm] => ADP [cytoplasm] + H+ [cytoplasm] + phosphate [cytoplasm] + Pyridoxine [cytoplasm]. Pyridoxine transport via ECF transporter, periplasmatic, no gene assigned.
- Pyridoxal [extracellular] <=> Pyridoxal [periplasm]. Pyridoxal diffusion extracellular to periplasm, no gene assigned.
- ATP [cytoplasm] + H2O [cytoplasm] + Pyridoxal [periplasm] => ADP [cytoplasm] + H+ [cytoplasm] + phosphate [cytoplasm] + Pyridoxal [cytoplasm]. Pyridoxal transport via ECF transporter, periplasmatic, no gene assigned.
- ATP [cytoplasm] + H2O [cytoplasm] + Ubiquinone-8 [periplasm] => ADP [cytoplasm] + H+ [cytoplasm] + phosphate [cytoplasm] + Ubiquinone-8 [cytoplasm]. Ubiquinone-8 uptake via ABC transporter, periplasmatic, no gene assigned.
- Ubiquinone-8 [extracellular] <=> Ubiquinone-8 [periplasm]. Ubiquinone-8 diffusion extracellular to periplasm, no gene assigned.
- R406 [extracellular] <=> R406 [periplasm]. R406 diffusion extracellular to periplasm, no gene assigned.
- R788 (Fostamatinib) [extracellular] <=> R788 (Fostamatinib) [periplasm]. R788 (Fostamatinib) diffusion extracellular to periplasm, no gene assigned.
- Raffinose [extracellular] <=> Raffinose [periplasm]. Raffinose diffusion extracellular to periplasm, no gene assigned.
- ATP [cytoplasm] + H2O [cytoplasm] + Raffinose [periplasm] => ADP [cytoplasm] + H+ [cytoplasm] + phosphate [cytoplasm] + Raffinose [cytoplasm]. raffinose transport via ABC system (import), periplasmatic, no gene assigned.
- L-Rhamnose [extracellular] <=> L-Rhamnose [periplasm]. L-Rhamnose diffusion extracellular to periplasm, no gene assigned.
- H+ [periplasm] + L-Rhamnose [periplasm] <=> H+ [cytoplasm] + L-Rhamnose [cytoplasm]. L-rhamnose transport via proton symport, periplasmatic, no gene assigned.
- Salicin [extracellular] <=> Salicin [periplasm]. Salicin diffusion extracellular to periplasm, no gene assigned.
- Phosphoenolpyruvate [cytoplasm] + Salicin [periplasm] => Pyruvate [cytoplasm] + Salicin 6-phosphate [cytoplasm]. salicin transport via PEP:Pyr PTS, periplasmatic, no gene assigned.
- Siroheme [extracellular] <=> Siroheme [periplasm]. Siroheme diffusion extracellular to periplasm, no gene assigned.
- ATP [cytoplasm] + H2O [cytoplasm] + Siroheme [periplasm] => ADP [cytoplasm] + H+ [cytoplasm] + phosphate [cytoplasm] + Siroheme [cytoplasm]. Siroheme transport via ABC system, periplasmatic, no gene assigned.
- sulfate [extracellular] <=> sulfate [periplasm]. sulfate diffusion extracellular to periplasm, no gene assigned.
- H+ [periplasm] + sulfate [periplasm] <=> H+ [cytoplasm] + sulfate [cytoplasm]. sulfate transport in via proton symport, periplasmatic, no gene assigned.
- Spermidine [extracellular] <=> Spermidine [periplasm]. Spermidine diffusion extracellular to periplasm, no gene assigned.
- ATP [cytoplasm] + H2O [cytoplasm] + Spermidine [periplasm] => ADP [cytoplasm] + H+ [cytoplasm] + phosphate [cytoplasm] + Spermidine [cytoplasm]. spermidine transport via ABC system, periplasmatic (EC 3.6.3.31), no gene assigned.
- Sorivudine [extracellular] <=> Sorivudine [periplasm]. Sorivudine diffusion extracellular to periplasm, no gene assigned.
- H+ [periplasm] + Sorivudine [periplasm] => H+ [cytoplasm] + Sorivudine [cytoplasm]. Sorivudine transport in via proton symport, periplasmatic, no gene assigned.
- starch, structure 1 (1,6-{7[1,4-Glc], 4[1,4-Glc]}) [extracellular] <=> starch, structure 1 (1,6-{7[1,4-Glc], 4[1,4-Glc]}) [periplasm]. starch, structure 1 (1,6-{7[1,4-Glc], 4[1,4-Glc]}) diffusion extracellular to periplasm, no gene assigned.
- starch, structure 2 (1,6-{2[1,4-Glc], [1,4-Glc]}) [extracellular] <=> starch, structure 2 (1,6-{2[1,4-Glc], [1,4-Glc]}) [periplasm]. starch, structure 2 (1,6-{2[1,4-Glc], [1,4-Glc]}) diffusion extracellular to periplasm, no gene assigned.
- Stachyose [extracellular] <=> Stachyose [periplasm]. Stachyose diffusion extracellular to periplasm, no gene assigned.
- ATP [cytoplasm] + H2O [cytoplasm] + Stachyose [periplasm] => ADP [cytoplasm] + H+ [cytoplasm] + phosphate [cytoplasm] + Stachyose [cytoplasm]. stachyose transport via ABC system (import), periplasmatic, no gene assigned.
- Succinate [extracellular] <=> Succinate [periplasm]. Succinate diffusion extracellular to periplasm, no gene assigned.
- H+ [periplasm] + Succinate [periplasm] <=> H+ [cytoplasm] + Succinate [cytoplasm]. succinate transport via proton symport, periplasmatic, no gene assigned.
- Sucrose [extracellular] <=> Sucrose [periplasm]. Sucrose diffusion extracellular to periplasm, no gene assigned.
- H+ [periplasm] + Sucrose [periplasm] => H+ [cytoplasm] + Sucrose [cytoplasm]. sucrose transport in via proton symport, periplasmatic, no gene assigned.
- Thiamin [extracellular] <=> Thiamin [periplasm]. Thiamin diffusion extracellular to periplasm, no gene assigned.
- ATP [cytoplasm] + H2O [cytoplasm] + Thiamin [periplasm] => ADP [cytoplasm] + H+ [cytoplasm] + phosphate [cytoplasm] + Thiamin [cytoplasm]. thiamine transport via ABC system, periplasmatic, no gene assigned.
- Thymidine [extracellular] <=> Thymidine [periplasm]. Thymidine diffusion extracellular to periplasm, no gene assigned.
- H+ [periplasm] + Thymidine [periplasm] <=> H+ [cytoplasm] + Thymidine [cytoplasm]. Thymidine Transport in via Proton Symport Reversible, periplasmatic, no gene assigned.
- L-tryptophan [extracellular] <=> L-tryptophan [periplasm]. L-tryptophan diffusion extracellular to periplasm, no gene assigned.
- H+ [periplasm] + L-tryptophan [periplasm] <=> H+ [cytoplasm] + L-tryptophan [cytoplasm]. L-tryptophan reversible transport via proton symport, periplasmatic, no gene assigned.
- thiosulfate(2-) [extracellular] <=> thiosulfate(2-) [periplasm]. thiosulfate(2-) diffusion extracellular to periplasm, no gene assigned.
- ATP [cytoplasm] + H2O [cytoplasm] + thiosulfate(2-) [periplasm] => ADP [cytoplasm] + H+ [cytoplasm] + phosphate [cytoplasm] + thiosulfate(2-) [cytoplasm]. thiosulfate transport via ABC system, periplasmatic (EC 3.6.3.25), no gene assigned.
- tetradecanoate (n-C14:0) [extracellular] <=> tetradecanoate (n-C14:0) [periplasm]. tetradecanoate (n-C14:0) diffusion extracellular to periplasm, no gene assigned.
- H+ [periplasm] + tetradecanoate (n-C14:0) [periplasm] => H+ [cytoplasm] + tetradecanoate (n-C14:0) [cytoplasm]. Tetradecanoate transport via proton symport, periplasmatic, no gene assigned.
- Tyr-194 of apo-glycogenin protein (primer for glycogen synthesis) [extracellular] <=> Tyr-194 of apo-glycogenin protein (primer for glycogen synthesis) [periplasm]. Tyr-194 of apo-glycogenin protein (primer for glycogen synthesis) diffusion extracellular to periplasm, no gene assigned.
- uracil [extracellular] <=> uracil [periplasm]. uracil diffusion extracellular to periplasm, no gene assigned.
- H+ [periplasm] + uracil [periplasm] => H+ [cytoplasm] + uracil [cytoplasm]. uracil transport in via proton symport, periplasmatic, no gene assigned.
- Uridine [extracellular] <=> Uridine [periplasm]. Uridine diffusion extracellular to periplasm, no gene assigned.
- H+ [periplasm] + Uridine [periplasm] <=> H+ [cytoplasm] + Uridine [cytoplasm]. Uridine Transport in via Proton Symport Reversible, periplasmatic, no gene assigned.
- L-valine [extracellular] <=> L-valine [periplasm]. L-valine diffusion extracellular to periplasm, no gene assigned.
- H+ [periplasm] + L-valine [periplasm] <=> H+ [cytoplasm] + L-valine [cytoplasm]. L-valine reversible transport via proton symport, periplasmatic, no gene assigned.
- aldehydo-D-xylose [extracellular] <=> aldehydo-D-xylose [periplasm]. aldehydo-D-xylose diffusion extracellular to periplasm, no gene assigned.
- aldehydo-D-xylose [periplasm] <=> aldehydo-D-xylose [cytoplasm]. D-Xylose Reversible Transport, periplasmatic, no gene assigned.
- Zinc [extracellular] <=> Zinc [periplasm]. Zinc diffusion extracellular to periplasm, no gene assigned.
- ATP [cytoplasm] + H2O [cytoplasm] + Zinc [periplasm] => ADP [cytoplasm] + H+ [cytoplasm] + phosphate [cytoplasm] + Zinc [cytoplasm]. zinc transport via ABC system, periplasmatic (EC 3.6.3.5), no gene assigned.